Gut microbiome atlas model msp_0817, a genome-scale metabolic model of unclassified Faecalibacterium (metagenomic species pangenome msp_0817): subsystems with one or two reactions
The model file names no subsystems; reactions are grouped by the subsystem or pathway that their identifiers have in BiGG, VMH, KEGG or MetaCyc, so a group may be only a fragment of its pathway.

(aminomethyl)phosphonate degradation
1. Pyrophosphate phosphohydrolase (rxn00001), EC 3.6.1.1
   H2O + PPi → 2 Phosphate + 2 H+  (cytosol)

pyruvate fermentation to acetate and lactate I
1. pyruvate:NAD+ 2-oxidoreductase (CoA-acetylating) (rxn00154), EC 1.2.4.1, 1.8.1.4, 2.3.1.12, 1.2.1.51
   NAD + CoA + Pyruvate → NADH + CO2 + Acetyl-CoA  (cytosol)

glucose and glucose-1-phosphate degradation
1. D-Glucose-1-phosphate phosphohydrolase (rxn00221), EC 3.1.3.10
   H2O + Glucose-1-phosphate → Phosphate + D-Glucose + H+  (cytosol)

D-Alanine metabolism
1. L-Alanine racemase (rxn00283), EC 5.1.1.1
   L-Alanine ⇌ D-Alanine  (cytosol)
2. D-AlanineD-Alanine ligase (ADP-forming) (rxn00851), EC 6.3.2.4
   ATP + 2 D-Alanine → ADP + Phosphate + H+ + Ala-Ala  (cytosol)

Synthesis and degradation of ketone bodies
1. (S)-3-Hydroxy-3-methylglutaryl-CoA acetoacetate-lyase (rxn00991), EC 4.1.3.4
   HMG-CoA ⇌ Acetyl-CoA + Acetoacetate  (cytosol)
2. Succinyl-CoA:3-oxo-acid CoA-transferase (rxn00290), EC 2.8.3.5
   Succinyl-CoA + Acetoacetate ⇌ Succinate + Acetoacetyl-CoA  (cytosol)

Lysine degradation
1. L-Lysine carboxy-lyase (rxn00322), EC 4.1.1.18
   L-Lysine + H+ → CO2 + Cadaverine  (cytosol)
2. 5,10-Methylenetetrahydrofolate:glycine hydroxymethyltransferase (rxn02351), EC 2.1.2.1, 4.1.2.-
   Glycine + 4-Trimethylammoniobutanal ⇌ 3-Hydroxy-N6,N6,N6-trimethyl-L-lysine  (cytosol)

Sulfur metabolism
1. 3'-Phospho-5'-adenylyl sulfate 3'(2')-phosphohydrolase (rxn00360), EC 3.1.3.7
   H2O + 3-phosphoadenylylsulfate → Phosphate + H+ + APS  (cytosol)

S-methyl-5-thio-alpha-D-ribose 1-phosphate degradation II
1. O-Acetyl-L-homoserine acetate-lyase (adding methanethiol) (rxn00453), EC 2.5.1.49, 4.2.99.10
   MTTL + O-Acetyl-L-homoserine → Acetate + L-Methionine + H+  (cytosol)

Dioxin degradation
1. salicylate,NADH:oxygen oxidoreductase (1-hydroxylating, (rxn00589), EC 1.14.13.1
   NADH + O2 + 2 H+ + SALC → H2O + NAD + CO2 + Catechol  (cytosol)

Carbon fixation in photosynthetic organisms
1. D-Fructose 6-phosphate:D-glyceraldehyde-3-phosphate glycolaldehyde (rxn00785), EC 2.2.1.1
   D-fructose-6-phosphate + Glyceraldehyde3-phosphate ⇌ D-Xylulose5-phosphate + D-Erythrose4-phosphate  (cytosol)
2. Sedoheptulose 1,7-bisphosphate D-glyceraldehyde-3-phosphate-lyase (rxn01334), EC 4.1.2.13
   Sedoheptulose 1,7-bisphosphate ⇌ Glycerone-phosphate + D-Erythrose4-phosphate  (cytosol)

Biotin metabolism
1. Biotin:CoA ligase (AMP-forming) (rxn00792), EC 6.2.1.11, 6.3.4.9, 6.3.4.10, 6.3.4.11, 6.3.4.15
   PPi + Biotinyl-5-AMP → ATP + H+ + BIOT  (cytosol)
2. Biotinyl-5'-AMP:apo-[carboxylase] ligase (AMP-forming) (rxn06864), EC 6.3.4.9, 6.3.4.10, 6.3.4.11, 6.3.4.15
   Biotinyl-5-AMP + Apo-[carboxylase] → AMP + Holo-[carboxylase]  (cytosol)

Aminobenzoate degradation
1. Benzoyl phosphate phosphohydrolase (rxn01034), EC 3.6.1.7
   H2O + Benzoyl phosphate → Phosphate + 2 H+ + Benzoate  (cytosol)
2. rxn07479, EC 1.1.2.-
   FMN + (S)-Mandelate → FMNH2 + Benzoylformate  (cytosol)

succinoglycan biosynthesis
1. UDP galactose:undecaprenyl-phosphate galactose phosphotransferase (rxn01119), EC 2.7.8.6
   UDP-galactose + Undecaprenylphosphate ⇌ UMP + alpha-D-Galactosyl-diphosphoundecaprenol  (cytosol)

L-idonate degradation
1. D-Gluconate:NAD+ 5-oxidoreductase (rxn01276), EC 1.1.1.69
   NADH + H+ + 5-Dehydrogluconate → NAD + GLCN  (cytosol)
2. D-Gluconate:NADP+ 5-oxidoreductase (rxn01278), EC 1.1.1.69
   NADPH + H+ + 5-Dehydrogluconate → NADP + GLCN  (cytosol)

sedoheptulose bisphosphate bypass
1. ATP:Sedoheptulose 7-phosphate 1-phosphotransferase (rxn01343), EC 2.7.1.11
   ATP + Sedoheptulose7-phosphate → ADP + Sedoheptulose 1,7-bisphosphate  (cytosol)

L-lysine biosynthesis I
1. L-Aspartate-4-semialdehyde hydro-lyase (adding pyruvate and (rxn01644), EC 4.2.1.52
   Pyruvate + L-Aspartate4-semialdehyde → 2 H2O + H+ + Dihydrodipicolinate  (cytosol)

C5-Branched dibasic acid metabolism
1. Succinyl-CoA:citramalate CoA-transferase (rxn01734), EC 2.8.3.7
   Succinyl-CoA + Itaconate ⇌ Succinate + Itaconyl-CoA  (cytosol)

Cyanoamino acid metabolism
1. amygdalin beta-glucosidase (rxn02139), EC 3.2.1.117
   H2O + (R)-Amygdalin → D-Glucose + (R)-Prunasin  (cytosol)
2. (R)-Prunasin beta-D-glucohydrolase (rxn01860), EC 3.2.1.118
   H2O + (R)-Prunasin → D-Glucose + Mandelonitrile  (cytosol)

Benzoate degradation
1. 4-Carboxymuconolactone carboxy-lyase (rxn02483), EC 4.1.1.44
   H+ + 4-Carboxymuconolactone ⇌ CO2 + 3-oxoadipate-enol-lactone  (cytosol)
2. 4-Carboxymethylbut-3-en-4-olide enol-lactonohydrolase (rxn02144), EC 3.1.1.24
   H2O + 3-oxoadipate-enol-lactone → H+ + 3-Oxoadipate  (cytosol)

methylglyoxal degradation VI
1. (R)-Propane-1,2-diol:NAD+ oxidoreductase (rxn02209), EC 1.1.1.77
   NADH + H+ + D-Lactaldehyde → NAD + (R)-1,2-Propanediol  (cytosol)

superpathway of seleno-compound metabolism
1. O3-Acetyl-L-serine acetate-lyase (adding hydrogen sulfide) (rxn02571), EC 2.5.1.47
   O-Acetyl-L-serine + Selenide ⇌ Acetate + H+ + Selenocysteine  (cytosol)

Caprolactam degradation
1. epsilon-Caprolactone lactonohydrolase (rxn02663), EC 3.1.1.17
   H2O + 2-Oxepanone → H+ + 6-Hydroxyhexanoate  (cytosol)

lactose degradation II
1. 3-Ketolactose galactohydrolase (rxn03273), EC 3.2.1.23
   H2O + 3-Ketolactose → beta-D-Glucose + 3-Keto-beta-D-galactose  (cytosol)

Phenylpropanoid biosynthesis
1. beta-D-Glucosyl-2-coumarinate glucohydrolase (rxn03402), EC 3.2.1.21
   H2O + beta-D-Glucosyl-2-coumarinate → D-Glucose + 2-Coumarinate  (cytosol)

Valine, leucine and isoleucine biosynthesis
1. (R)-2,3-Dihydroxy-3-methylpentanoate hydro-lyase (rxn03437), EC 4.2.1.9
   2,3-Dihydroxy-3-methylvalerate → H2O + 3MOP  (cytosol)
2. 2-aceto-2-hydroxybutanoate synthase (rxn08043), EC 4.1.3.18
   Pyruvate + H+ + 2-Oxobutyrate → CO2 + 2-Aceto-2-hydroxybutanoate  (cytosol)

Chlorocyclohexane and chlorobenzene degradation
1. Chloroacetic acid halidohydrolase (rxn03599), EC 3.8.1.2, 3.8.1.3
   H2O + Chloroacetic acid ⇌ H+ + Cl- + Glycolate  (cytosol)

Polycyclic aromatic hydrocarbon degradation
1. rxn03906, EC 1.14.13.1
   NADH + O2 + 2 H+ + 1-Hydroxy-2-naphthoate → H2O + NAD + CO2 + 1,2-Naphthalenediol  (cytosol)

Biosynthesis of ansamycins
1. sedoheptulose-7-phosphate:D-glyceraldehyde-3-phosphate (rxn04443), EC 2.2.1.1
   ribose-5-phosphate + Aminofructose 6-phosphate → Sedoheptulose7-phosphate + Iminoerythrose 4-phosphate  (cytosol)

Biosynthesis of vancomycin group antibiotics
1. rxn04482
   FMN + (S)-4-Hydroxymandelate → FMNH2 + 4-Hydroxybenzoylformate  (cytosol)

Metabolism of xenobiotics by cytochrome P450
1. 1,2-Dihydronaphthalene-1,2-diol dehydrogenase (rxn04822), EC 1.3.1.20
   NADP + 1,2-Dihydronaphthalene-1,2-diol → NADPH + H+ + 1,2-Naphthalenediol  (cytosol)

long-chain fatty acid activation
1. fatty-acid--CoA ligase (tetradecanoate) (rxn05736), EC 6.2.1.3
   ATP + CoA + H+ + Myristic acid → PPi + AMP + Myristoyl-CoA  (cytosol)

Fatty Acid Degradation
1. primary_alcohol:NAD+ oxidoreductase (rxn05871), EC 1.1.1.1, 1.1.1.71
   NADH + H+ + RCHO → NAD + 1-Alcohol  (cytosol)
2. Rubredoxin:NAD+ oxidoreductase (rxn06071), EC 1.18.1.1, 1.18.1.4
   NAD + Reduced rubredoxin ⇌ NADH + H+ + Oxidized rubredoxin  (cytosol)

N-Glycan biosynthesis
1. GDPmannose:dolichyl-phosphate O-beta-D-mannosyltransferase (rxn05918), EC 2.4.1.83
   GDP-mannose + Dolichyl phosphate ⇌ GDP + Dolichyl phosphate D-mannose  (cytosol)

S-adenosyl-L-methionine cycle I
1. S-(5-deoxy-D-ribos-5-yl)-L-homocysteine homocysteine-lyase (rxn05958), EC 4.4.1.21
   S-Ribosylhomocysteine → Homocysteine + 4-5-dihydroxy-2-3-pentanedione  (cytosol)

Ether lipid metabolism
1. rxn06663, EC 1.1.1.101
   NADPH + H+ + O-Alkylglycerone phosphate → NADP + 1-Alkyl-sn-glycero-3-phosphate  (cytosol)
2. Acetyl-CoA:1-alkyl-sn-glycero-3-phosphate 2-O-acetyltransferase (rxn06664), EC 2.3.1.51
   Acyl-CoA + 1-Alkyl-sn-glycero-3-phosphate → CoA + 2-Acyl-1-alkyl-sn-glycero-3-phosphate  (cytosol)

Glycosphingolipid biosynthesis - ganglio series
1. N-Acetyl-D-galactosaminyl-(N-acetylneuraminyl)-D-galactosyl-D- (rxn06737), EC 3.2.1.52
   H2O + GM2 → N-Acetyl-D-chondrosamine + GM3  (cytosol)

Penicillin and cephalosporin biosynthesis
1. Penicillin hydrolase (rxn07099), EC 3.5.2.6
   H2O + Penam → H+ + Penicilloic acid  (cytosol)

UREA CYCLE
1. rxn07456, EC 6.3.5.5
   2 ATP + NH3 + H2CO3 → 2 ADP + Phosphate + H+ + Carbamoylphosphate  (cytosol)

Sesquiterpenoid and triterpenoid biosynthesis
1. 2-trans,6-trans-farnesyl-diphosphate diphosphate-lyase (rxn07462), EC 4.2.3.22
   H2O + Farnesyldiphosphate ⇌ PPi + Germacradienol  (cytosol)
2. 2-trans,6-trans-farnesyl-diphosphate diphosphate-lyase (rxn07463), EC 4.2.3.22
   Farnesyldiphosphate ⇌ PPi + (-)-Germacrene D  (cytosol)

vancomycin resistance I
1. D-Ala-D-Ala dipeptidase (rxn07466), EC 3.4.13.22, 3.4.17.14
   H2O + Ala-Ala ⇌ 2 D-Alanine  (cytosol)

Ascorbate and aldarate metabolism
1. rxn07489, EC 3.1.3.-
   H2O + L-Galactose 1-phosphate → Phosphate + H+ + L-Galactose  (cytosol)

Biosynthesis of unsaturated fatty acids
1. rxn07573, EC 1.1.1.-
   NADPH + H+ + 3-Oxostearoyl-CoA → NADP + 3-Hydroxystearoyl-CoA  (cytosol)

Lipoic acid metabolism
1. octanoyl-[acp]:protein N6-octanoyltransferase (rxn07580), EC 2.3.1.181
   Octanoyl-ACP + Apoprotein → H+ + ACP + Protein N6-(octanoyl)lysine  (cytosol)

superpathway of cytosolic glycolysis (plants), pyruvate dehydrogenase and TCA cycle
1. 2-Oxogluterate dehydrogenase (rxn08094), EC 1.2.4.2, 1.8.1.4, 2.3.1.61
   NAD + CoA + 2-Oxoglutarate → NADH + CO2 + Succinyl-CoA  (cytosol)

superpathway of fatty acid biosynthesis II (plant)
1. enoyl-[acyl-carrier-protein] reductase (NADH) (n-C16:0) (rxn08392), EC 1.3.1.9
   NADH + H+ + (2E)-Hexadecenoyl-[acp] → NAD + Palmitoyl-ACP  (cytosol)
2. fatty-acyl-ACP hydrolase (rxn08436), EC 3.1.2.14
   H2O + Palmitoyl-ACP → H+ + Palmitate + ACP  (cytosol)

Flavone and flavonol biosynthesis
1. beta-D-glucuronoside glucuronosohydrolase (rxn11513), EC 3.2.1.31
   H2O + Luteolin 7-O-[beta-D-glucuronosyl-(1->2)-beta-D-glucuronide]-4'-O-beta-D- glucuronide → Glucuronate + Luteolin 7-O-beta-D-diglucuronide  (cytosol)

1,5-anhydrofructose degradation
1. 1,5-anhydro-D-mannitol:NADP+ oxidoreductase (rxn11728), EC 1.1.1.292
   NADPH + H+ + 1,5-Anhydro-D-fructose → NADP + 1,5-Anhydro-D-mannitol  (cytosol)

Retinol metabolism
1. retinol: NADP+ oxidoreductase (rxn11890), EC 1.1.1.-, 1.1.1.300
   NADPH + H+ + Retinal → NADP + Retinol  (cytosol)

Drug metabolism - cytochrome P450
1. Monoethylglycinexylidide amidohydrolase (rxn12033), EC 3.1.1.1
   H2O + Monoethylglycinexylidide ⇌ H+ + 2,6-DMA + N-Ethylglycine  (cytosol)

Phosphonate and phosphinate metabolism
1. acetyl-CoA:demethylphosphinothricin N-acetyltransferase (rxn14043), EC 2.3.1.-, 2.3.1.183
   Acetyl-CoA + Demethylphosphinothricin ⇌ CoA + N-Adpt  (cytosol)

Chloroalkane and chloroalkene degradation
1. trans-3-Chloro-2-propene-1-ol:NAD+ oxidoreductase (rxn14054), EC 1.1.1.1
   NAD + trans-3-Chloro-2-propene-1-ol ⇌ NADH + H+ + 3-Chloroallyl aldehyde  (cytosol)
2. cis-3-Chloro-2-propene-1-ol:NAD+ oxidoreductase (rxn14089), EC 1.1.1.1
   NAD + cis-3-Chloro-2-propene-1-ol ⇌ NADH + H+ + cis-3-Chloroallyl aldehyde  (cytosol)

ketogluconate metabolism
1. 2-dehydro-L-idonate:NADP+ 5-oxidoreductase (rxn14063), EC 1.1.1.274
   NADP + L-Sorbosonate ⇌ NADPH + H+ + 2,5-diketo-D-gluconate  (cytosol)

Limonene and pinene degradation
1. 4-isopropenyl-7-methyloxepan-2-one lactonohydrolase (rxn14136), EC 3.1.1.83
   H2O + (4S,7R)-4-Isopropenyl-7-methyl-2-oxo-oxepanone → (3S)-6-Hydroxy-3-isopropenyl-heptanoate  (cytosol)

ATP biosynthesis
1. ATP synthase (four protons for one ATP) (periplasm) (rxn08173), EC 3.6.3.14, 7.1.2.2
   ADP [cytosol] + Phosphate [cytosol] + 4 H+ [extracellularC] → H2O [cytosol] + ATP [cytosol] + 3 H+ [cytosol]

L-leucine degradation I
1. 4-Methyl-2-oxopentanoate:NAD+ oxidoreductase (rxn01207_1), EC 1.2.1.25
   ADP + Phosphate + Isovaleryl-CoA → ATP + CoA + Isovaleric acid  (cytosol)